One subsystem of 16bestgem Desmarestia herbacea MALE, a genome-scale metabolic model of Desmarestia herbacea: 8 reactions and 28 genes.

1. (S)-Malate hydro-lyase
   (S)-malate ⇌ fumarate + H2O  (cytosol)
   Genes: (D_herbacea_M_contig539_12458_1) or (D_herbacea_M_contig15_2860_1) or (D_herbacea_M_contig10_309_1) or (D_herbacea_M_contig66_13798_1)

2. Beta-ketoglutaric-isocitric carboxylase
   D-threo-isocitrate + NAD+ → 2-oxoglutarate + CO2 + NADH  (cytosol)
   Genes: (D_herbacea_M_contig346_9110_1) or (D_herbacea_M_contig27_7311_1) or (D_herbacea_M_contig1216_1570_1)

3. 2-oxoglutarate dehydrogenase complex
   2-oxoglutarate + CoA + NAD+ → succinyl-CoA + CO2 + NADH  (cytosol)
   Genes: (D_herbacea_M_contig40_10257_1) or (D_herbacea_M_contig374_9602_1) or (D_herbacea_M_contig117_1346_1 and D_herbacea_M_contig117_1345_1) or (D_herbacea_M_contig129_1872_1)

4. Succinate:CoA ligase (ADP-forming)
   succinate + CoA + ATP ⇌ succinyl-CoA + ADP + phosphate  (cytosol)
   Genes: (D_herbacea_M_contig134_2187_1) or (D_herbacea_M_contig424_10675_1) or (D_herbacea_M_contig2_5046_1)

5. Succinate:CoA ligase (GDP-forming)
   succinate + GTP + CoA ⇌ succinyl-CoA + GDP + phosphate  (cytosol)
   Genes: (D_herbacea_M_contig134_2187_1) or (D_herbacea_M_contig424_10675_1)

6. (S)-malate:NAD+ oxidoreductase
   (S)-malate + NAD+ ⇌ oxaloacetate + NADH + H+  (cytosol)
   Genes: (D_herbacea_M_contig125_1730_1) or (D_herbacea_M_contig84_15319_1) or (D_herbacea_M_contig452_11111_1) or (D_herbacea_M_contig452_11111_1 and D_herbacea_M_contig84_15319_1) or (D_herbacea_M_contig405_10352_1) or (D_herbacea_M_contig82_15181_1) or (D_herbacea_M_contig594_13166_1)

7. Citrate oxaloacetate-lyase ((pro-3S)-CH2COO- -> acetyl-CoA)
   acetyl-CoA + H2O + oxaloacetate → citrate + CoA + H+  (cytosol)
   Genes: (D_herbacea_M_contig6_13239_1) or (D_herbacea_M_contig400_10310_1)

8. succinate dehydrogenase (irreversible)
   a ubiquinone + succinate → a ubiquinol + fumarate  (cytosol)
   Genes: (D_herbacea_M_contig542_12575_1) or (D_herbacea_M_contig470_11448_1) or (D_herbacea_M_contig33_8841_1) or (D_herbacea_M_contig493_11679_1) or (D_herbacea_M_contig20_5181_1)

Genes: D_herbacea_M_contig40_10257_1, D_herbacea_M_contig374_9602_1, D_herbacea_M_contig117_1346_1, D_herbacea_M_contig117_1345_1, D_herbacea_M_contig129_1872_1, D_herbacea_M_contig6_13239_1, D_herbacea_M_contig400_10310_1, D_herbacea_M_contig539_12458_1, D_herbacea_M_contig15_2860_1, D_herbacea_M_contig10_309_1, D_herbacea_M_contig66_13798_1, D_herbacea_M_contig346_9110_1, D_herbacea_M_contig27_7311_1, D_herbacea_M_contig1216_1570_1, D_herbacea_M_contig125_1730_1, D_herbacea_M_contig84_15319_1, D_herbacea_M_contig452_11111_1, D_herbacea_M_contig405_10352_1, D_herbacea_M_contig82_15181_1, D_herbacea_M_contig594_13166_1, D_herbacea_M_contig134_2187_1, D_herbacea_M_contig424_10675_1, D_herbacea_M_contig2_5046_1, D_herbacea_M_contig542_12575_1, D_herbacea_M_contig470_11448_1, D_herbacea_M_contig33_8841_1, D_herbacea_M_contig493_11679_1, D_herbacea_M_contig20_5181_1

Subsystem: TCA cycle III (animals)